MapMan bin: RNA processing > pre-mRNA splicing > U2-type-intron-specific major spliceosome > U2 small nuclear ribonucleoprotein particle (snRNP) > splicing factor 3A complex
Species: Calamus simplicifolius
Database: MapMan bin assignment (PLAZA 5.0)
Identifier: 16.2.1.2.3
Parent bin: RNA processing > pre-mRNA splicing > U2-type-intron-specific major spliceosome > U2 small nuclear ribonucleoprotein particle (snRNP)
Child terms with annotated genes: RNA processing > pre-mRNA splicing > U2-type-intron-specific major spliceosome > U2 small nuclear ribonucleoprotein particle (snRNP) > splicing factor 3A complex > component SF3A1 (2); RNA processing > pre-mRNA splicing > U2-type-intron-specific major spliceosome > U2 small nuclear ribonucleoprotein particle (snRNP) > splicing factor 3A complex > component SF3A2 (1); RNA processing > pre-mRNA splicing > U2-type-intron-specific major spliceosome > U2 small nuclear ribonucleoprotein particle (snRNP) > splicing factor 3A complex > component SF3A3 (1)

RNA processing > pre-mRNA splicing > U2-type-intron-specific major spliceosome > U2 small nuclear ribonucleoprotein particle (snRNP) > splicing factor 3A complex > component SF3A1 (2):
CALSI_Maker00005230, CALSI_Maker00016039

RNA processing > pre-mRNA splicing > U2-type-intron-specific major spliceosome > U2 small nuclear ribonucleoprotein particle (snRNP) > splicing factor 3A complex > component SF3A2 (1):
CALSI_Maker00046779

RNA processing > pre-mRNA splicing > U2-type-intron-specific major spliceosome > U2 small nuclear ribonucleoprotein particle (snRNP) > splicing factor 3A complex > component SF3A3 (1):
CALSI_Maker00000776
